# Protein homeostasis > proteolysis > serine-type peptidase activities > mitochondrion Clp-type protease complex > chaperone component ClpX

Organism: Gossypium hirsutum
Source: MapMan bin assignment (PLAZA 5.0)

Genes assigned to this bin (8):
- Gohir.A05G109900
- Gohir.A08G228500
- Gohir.A09G184600
- Gohir.A12G249900
- Gohir.D05G110200
- Gohir.D08G248800
- Gohir.D09G179500
- Gohir.D12G250700

Identifier: 19.4.2.8.2
Parent bin: Protein homeostasis > proteolysis > serine-type peptidase activities > mitochondrion Clp-type protease complex
